MapMan bin: Chromatin organisation > DNA methylation > RNA-directed DNA methylation (RdDM) pathway > auxiliary factor (MORC)
Species: Physcomitrium patens
Database: MapMan bin assignment (PLAZA 5.0)
Identifier: 12.5.1.2
Parent bin: Chromatin organisation > DNA methylation > RNA-directed DNA methylation (RdDM) pathway

Genes assigned to this bin (9):
LOC112273645, LOC112276010, LOC112276162, LOC112276711, LOC112278410, LOC112288786, LOC112291462, LOC112292785, Pp3c9_8990
